Organism: Coffea canephora
Source: MapMan bin assignment (PLAZA 5.0)

Genes assigned to this bin (3):
- Cc04_g01680
- Cc06_g11630
- Cc08_g10910

MapMan bin: Protein biosynthesis > translation initiation > mRNA loading > mRNA unwinding factor (eIF4A)
Identifier: 17.4.2.1
Parent bin: Protein biosynthesis > translation initiation > mRNA loading
